Metabolic network rhea_YEAST of Saccharomyces cerevisiae (strain ATCC 204508 / S288c) (Baker's yeast): one group of reactions.

- histidinol-phosphatase: L-histidinol + phosphate <=> L-histidinol phosphate + H2O [generic compartment 1]. Genes: HIS2
- S-formylglutathione hydrolase: H(+) + formate + glutathione <=> S-formylglutathione + H2O [generic compartment 1]. Genes: YJL068C
- 4-nitrophenylphosphatase: H(+) + 4-nitrophenol + phosphate <=> 4-nitrophenyl phosphate + H2O [generic compartment 1]. Genes: PHO13
- sterol esterase: cholesterol + (9Z)-octadecenoate + H(+) <=> cholesteryl (9Z-octadecenoate) + H2O [generic compartment 1]. Genes: TGL4
- fructose-2,6-bisphosphate 6-phosphatase: beta-D-fructose 2-phosphate + phosphate <=> beta-D-fructose 2,6-bisphosphate + H2O [generic compartment 1]. Genes: PHO8
- farnesyl diphosphatase: diphosphate + (2E,6E)-farnesol <=> (2E,6E)-farnesyl diphosphate + H2O [generic compartment 1]. Genes: PHO8
- pseudouridine 5'-phosphatase: pseudouridine + phosphate <=> psi-UMP + H2O [generic compartment 1]. Genes: YKL033W-A
- ADP-ribose 1''-phosphate phosphatase: ADP-beta-D-ribose + phosphate <=> 2 H(+) + ADP-alpha-D-ribose 1''-phosphate + H2O [generic compartment 1]. Genes: POA1 or YM9582.12
- H(+) + ADP-alpha-D-ribose 1''-phosphate <=> ADP-alpha-D-ribose 1'',2''-cyclic phosphate + H2O [generic compartment 1]. Genes: CPD1
- 2',3'-cyclic-nucleotide 3'-phosphodiesterase: H(+) + adenosine 2'-phosphate <=> 2',3'-cyclophospho-AMP + H2O [generic compartment 1]. Genes: CPD1
- 2',3'-cyclic-nucleotide 3'-phosphodiesterase: guanosine 2'-phosphate + H(+) <=> 2',3'-cyclophospho-GMP + H2O [generic compartment 1]. Genes: CPD1
- 2',3'-cyclic-nucleotide 3'-phosphodiesterase: H(+) + cytidine 2'-phosphate <=> 2',3'-cyclophospho-CMP + H2O [generic compartment 1]. Genes: CPD1
- 2',3'-cyclic-nucleotide 3'-phosphodiesterase: uridine 2'-phosphate + H(+) <=> 2',3'-cyclophospho-UMP + H2O [generic compartment 1]. Genes: CPD1
- phospholipase A2: hexadecanoate + 1-hexadecanoyl-sn-glycero-3-phosphocholine + H(+) <=> 1,2-dihexadecanoyl-sn-glycero-3-phosphocholine + H2O [generic compartment 1]. Genes: TGL4 or PLB1 or PLB2
- acylglycerol lipase: 2-(9Z-octadecenoyl)-glycerol + H2O <=> (9Z)-octadecenoate + H(+) + glycerol [generic compartment 1]. Genes: YJU3
- ethanol + H(+) + acetate <=> ethyl acetate + H2O [generic compartment 1]. Genes: EAT1
- sedoheptulose-bisphosphatase: D-sedoheptulose 1,7-bisphosphate + H2O <=> D-sedoheptulose 7-phosphate + phosphate [generic compartment 1]. Genes: SHB17
- (4R)-hydroxysphinganine 1-phosphate + H2O <=> (4R)-hydroxysphinganine + phosphate [generic compartment 1]. Genes: LCB3
- fructose-2,6-bisphosphate 2-phosphatase: beta-D-fructose 6-phosphate + phosphate <=> beta-D-fructose 2,6-bisphosphate + H2O [generic compartment 1]. Genes: YLR345W or FBP26
- inositol-phosphate phosphatase: myo-inositol + phosphate <=> a myo-inositol phosphate + H2O [generic compartment 1]. Genes: INM1 or INM2
- 2-deoxyglucose-6-phosphatase: D-fructose + phosphate <=> beta-D-fructose 1-phosphate + H2O [generic compartment 1]. Genes: YMR027W
- 2-deoxyglucose-6-phosphatase: 2-Deoxy-D-glucose + phosphate <=> 2-deoxy-D-glucose 6-phosphate + H2O [generic compartment 1]. Genes: DOG1 or DOG2
- sterol esterase: a fatty acid + a sterol <=> a sterol ester + H2O [generic compartment 1]. Genes: TGL1 or YEH1 or YEH2
- protein-tyrosine-phosphatase: L-tyrosyl-[protein] + phosphate <=> rheaG:10137 + H2O [generic compartment 1]. Genes: CDC14 or YER134C or MIH1 or MSG5 or OCA1 or OCA6 or LTP1 or PPS1 or PTP1 or PTP2 or PTP3 or YVH1 or SDP1
- triacylglycerol lipase: a fatty acid + a diacylglycerol <=> a triacylglycerol + H2O [generic compartment 1]. Genes: TGL4 or TGL5 or ATG15 or AYR1 or LDH1 or LIH1 or TGL2 or TGL3 or YPR147C
- phosphatidylinositol-3-phosphatase: a 1,2-diacyl-sn-glycero-3-phospho-(1D-myo-inositol-3-phosphate) + H2O <=> a 1,2-diacyl-sn-glycero-3-phospho-(1D-myo-inositol) + phosphate [generic compartment 1]. Genes: YMR1 or SAC1
- carboxymethylenebutenolidase: 4-oxohex-2-enedioate + H(+) <=> 2-(5-oxo-2,5-dihydrofuran-2-ylidene)acetate + H2O [generic compartment 1]. Genes: YDL086W
- [pyruvate dehydrogenase (acetyl-transferring)]-phosphatase: L-seryl-[pyruvate dehydrogenase E1 alpha subunit] + phosphate <=> O-phospho-L-seryl-[pyruvate dehydrogenase E1 alpha subunit] + H2O [generic compartment 1]. Genes: PTC6 or PTC5
- D-aminoacyl-tRNA deacylase: a tRNA + a D-alpha-amino acid <=> a D-aminoacyl-tRNA + H2O [generic compartment 1]. Genes: DTD1
- polynucleotide 3'-phosphatase: a 3'-end 2'-deoxyribonucleotide-DNA + phosphate <=> a 3'end (2'-deoxyribonucleotide 3'-phosphate)-DNA + H2O [generic compartment 1]. Genes: TPP1
- phospholipase D: a 1,2-diacyl-sn-glycero-3-phosphocholine + H2O <=> a 1,2-diacyl-sn-glycero-3-phosphate + choline [generic compartment 1]. Genes: SPO14
- acid phosphatase: an alcohol + phosphate <=> a phosphate monoester + H2O [generic compartment 1]. Genes: LTP1 or PHO3 or PHO5 or PHO11 or PHO12 or DIA3 or PHO8
- oleoyl-[acyl-carrier-protein] hydrolase: holo-[ACP] + (9Z)-octadecenoate <=> (9Z)-octadecenoyl-[ACP] + H2O [generic compartment 1]. Genes: FAS1
- lysophospholipase: a 1-acyl-sn-glycero-3-phosphocholine + H2O <=> a fatty acid + sn-glycerol 3-phosphocholine [generic compartment 1]. Genes: NTE1 or PLB1 or PLB2 or PLB3
- phospholipase A2: a 1-acyl-sn-glycero-3-phosphocholine + a fatty acid <=> a 1,2-diacyl-sn-glycero-3-phosphocholine + H2O [generic compartment 1]. Genes: LPL1
- acyl-CoA hydrolase: CoA + a fatty acid <=> a fatty acyl-CoA + H2O [generic compartment 1]. Genes: ATF1
- palmitoyl-protein hydrolase: L-cysteinyl-[protein] + hexadecanoate <=> S-hexadecanoyl-L-cysteinyl-[protein] + H2O [generic compartment 1]. Genes: L2955
- protein-serine/threonine phosphatase: O-phospho-L-seryl-[protein] + H2O <=> L-seryl-[protein] + phosphate [generic compartment 1]. Genes: PPS1 or FCP1 or NEM1 or PTC6 or SIT4 or GLC7 or PPH21 or PPH22 or PPG1 or CNA1 or CMP2 or PTC1 or PTC2 or PTC3 or PTC4 or PTC7 or PPH3 or PPP5_YEAST or PPQ1 or PPZ1 or PPZ2 or RTR1 or RTR2 or SSU72
- hydroxyacylglutathione hydrolase: an S-(2-hydroxyacyl)glutathione + H2O <=> glutathione + a 2-hydroxy carboxylate [generic compartment 1]. Genes: GLO2 or GLO4
- D-aminoacyl-tRNA deacylase: tRNA(Tyr) + D-tyrosine <=> D-tyrosyl-tRNA(Tyr) + H2O [generic compartment 1]. Genes: DTD1
- phosphatidate phosphatase: a 1,2-diacyl-sn-glycerol + phosphate <=> a 1,2-diacyl-sn-glycero-3-phosphate + H2O [generic compartment 1]. Genes: APP1 or DPP1 or LPP1 or PAH1
- phosphatidylserine sn-1 acylhydrolase: a fatty acid + sn-glycero-3-phospho-L-serine <=> a 1-acyl-sn-glycero-3-phospho-L-serine + H2O [generic compartment 1]. Genes: PLB1
- N-acetylphosphatidylethanolamine-hydrolyzing phospholipase D: an N-acylethanolamine + a 1,2-diacyl-sn-glycero-3-phosphate <=> an N-acyl-1,2-diacyl-sn-glycero-3-phosphoethanolamine + H2O [generic compartment 1]. Genes: FMP30
- phosphoinositide phospholipase C: a 1,2-diacyl-sn-glycerol + 1D-myo-inositol 1,4,5-trisphosphate <=> a 1,2-diacyl-sn-glycero-3-phospho-(1D-myo-inositol-4,5-bisphosphate) + H2O [generic compartment 1]. Genes: PLC1
- phosphatidylglycerophosphatase: a 1,2-diacyl-sn-glycero-3-phospho-(1'-sn-glycerol) + phosphate <=> a 1,2-diacyl-sn-glycero-3-phospho-(1'-sn-glycero-3'-phosphate) + H2O [generic compartment 1]. Genes: GEP4
- methylated diphthine methylhydrolase: diphthine-[translation elongation factor 2] + methanol <=> diphthine methyl ester-[translation elongation factor 2] + H2O [generic compartment 1]. Genes: RRT2
- protein-serine/threonine phosphatase: L-threonyl-[protein] + phosphate <=> O-phospho-L-threonyl-[protein] + H2O [generic compartment 1]. Genes: PPS1 or FCP1 or NEM1 or PTC6 or SIT4 or GLC7 or PPH21 or PPH22 or PPG1 or CNA1 or CMP2 or PTC1 or PTC2 or PTC3 or PTC4 or PTC7 or PPH3 or PPP5_YEAST or PPQ1 or PPZ1 or PPZ2 or RTR1 or RTR2 or SSU72
- protein phosphatase methylesterase-1: [phosphatase 2A protein]-C-terminal L-leucine + methanol <=> [phosphatase 2A protein]-C-terminal L-leucine methyl ester + H2O [generic compartment 1]. Genes: PPE1
- D-aminoacyl-tRNA deacylase: glycyl-tRNA(Ala) + H2O <=> tRNA(Ala) + glycine [generic compartment 1]. Genes: DTD1
- peptidyl-tRNA hydrolase: a tRNA + an N-acyl-L-amino acid <=> an N-acyl-L-alpha-aminoacyl-tRNA + H2O [generic compartment 1]. Genes: PTH2 or PTH1
- 5'-nucleotidase: xanthosine + phosphate <=> XMP + H2O [generic compartment 1]. Genes: YKL033W-A
- IMP-specific 5'-nucleotidase: IMP + H2O <=> inosine + phosphate [generic compartment 1]. Genes: ISN1
- 6-phosphogluconolactonase: 6-phospho-D-glucono-1,5-lactone + H2O <=> 6-phospho-D-gluconate + H(+) [generic compartment 1]. Genes: SOL3 or SOL4
- phosphatidylinositol-3,4,5-trisphosphate 3-phosphatase: a 1,2-diacyl-sn-glycero-3-phospho-(1D-myo-inositol-3,4,5-trisphosphate) + H2O <=> a 1,2-diacyl-sn-glycero-3-phospho-(1D-myo-inositol-4,5-bisphosphate) + phosphate [generic compartment 1]. Genes: TEP1
- phosphoinositide 5-phosphatase: a 1,2-diacyl-sn-glycero-3-phospho-(1D-myo-inositol 4-phosphate) + phosphate <=> a 1,2-diacyl-sn-glycero-3-phospho-(1D-myo-inositol-4,5-bisphosphate) + H2O [generic compartment 1]. Genes: INP51 or INP52 or INP53 or INP54
- acetyl-CoA hydrolase: acetyl-CoA + H2O <=> CoA + H(+) + acetate [generic compartment 1]. Genes: ACH1 or EAT1
- 3'(2'),5'-bisphosphate nucleotidase: adenosine 3',5'-bisphosphate + H2O <=> AMP + phosphate [generic compartment 1]. Genes: MET22
- 3'(2'),5'-bisphosphate nucleotidase: adenosine 5'-phosphosulfate + phosphate <=> 3'-phosphoadenylyl sulfate + H2O [generic compartment 1]. Genes: MET22
- palmitoyl-CoA hydrolase: hexadecanoate + CoA + H(+) <=> hexadecanoyl-CoA + H2O [generic compartment 1]. Genes: TES1
- D-erythrose + phosphate <=> D-erythrose 4-phosphate + H2O [generic compartment 1]. Genes: PYP1
- 3'(2'),5'-bisphosphate nucleotidase: AMP + phosphate <=> adenosine 2',5'-bisphosphate + H2O [generic compartment 1]. Genes: MET22
- hydroxyacylglutathione hydrolase: (R)-S-lactoylglutathione + H2O <=> (R)-lactate + H(+) + glutathione [generic compartment 1]. Genes: GLO2 or GLO4
- glycerophosphocholine phosphodiesterase: sn-glycerol 3-phosphate + H(+) + choline <=> sn-glycerol 3-phosphocholine + H2O [generic compartment 1]. Genes: GDE1
- phosphoserine phosphatase: O-phospho-D-serine + H2O <=> D-serine + phosphate [generic compartment 1]. Genes: SER2
- sorbitol-6-phosphatase: D-sorbitol 6-phosphate + H2O <=> D-sorbitol + phosphate [generic compartment 1]. Genes: PYP1
- 5'-deoxynucleotidase: a 2'-deoxyribonucleoside 5'-phosphate + H2O <=> a 2'-deoxyribonucleoside + phosphate [generic compartment 1]. Genes: YBR242W or YGK1
- 3',5'-cyclic-nucleotide phosphodiesterase: a nucleoside 3',5'-cyclic phosphate + H2O <=> a nucleoside 5'-phosphate [generic compartment 1]. Genes: PDE1
- acylglycerol lipase: (9Z)-octadecenoate + H(+) + glycerol <=> 1-(9Z-octadecenoyl)-glycerol + H2O [generic compartment 1]. Genes: MGL2 or YJU3
- acireductone synthase: 1,2-dihydroxy-5-(methylsulfanyl)pent-1-en-3-one + phosphate <=> 5-methylsulfanyl-2,3-dioxopentyl phosphate + H2O [generic compartment 1]. Genes: UTR4
- trehalose-phosphatase: alpha,alpha-trehalose + phosphate <=> alpha,alpha-trehalose 6-phosphate + H2O [generic compartment 1]. Genes: TPS2
- fructose-bisphosphatase: beta-D-fructose 6-phosphate + phosphate <=> beta-D-fructose 1,6-bisphosphate + H2O [generic compartment 1]. Genes: FBP1
- 3-hydroxyisobutyryl-CoA hydrolase: CoA + 3-hydroxy-2-methylpropanoate + H(+) <=> 3-hydroxy-2-methylpropanoyl-CoA + H2O [generic compartment 1]. Genes: EHD3
- 2',3'-cyclic-nucleotide 3'-phosphodiesterase: a nucleoside 2',3'-cyclic phosphate + H2O <=> a nucleoside 2'-phosphate [generic compartment 1]. Genes: CPD1
- glycerol-1-phosphatase: sn-glycerol 1-phosphate + H2O <=> glycerol + phosphate [generic compartment 1]. Genes: GPP1 or GPP2 or PYP1
- glycerol-1-phosphatase: sn-glycerol 3-phosphate + H2O <=> glycerol + phosphate [generic compartment 1]. Genes: GPP1 or GPP2
- phosphoserine phosphatase: O-phospho-L-serine + H2O <=> L-serine + phosphate [generic compartment 1]. Genes: SER2
- 2-lysophosphatidate phosphatase: a 1-acyl-sn-glycero-3-phosphate + H2O <=> a 1-acyl-sn-glycerol + phosphate [generic compartment 1]. Genes: DPP1 or LPP1
- phosphatidate phosphatase: sphinganine 1-phosphate + H2O <=> sphinganine + phosphate [generic compartment 1]. Genes: LCB3 or YSR3
- myo-inositol + sn-glycerol 3-phosphate + H(+) <=> sn-glycero-3-phospho-1D-myo-inositol + H2O [generic compartment 1]. Genes: GDE1
- isoamyl acetate esterase: 3-methylbutanol + H(+) + acetate <=> 3-methylbutyl acetate + H2O [generic compartment 1]. Genes: IAH1
- 3',5'-cyclic-AMP phosphodiesterase: AMP + H(+) <=> 3',5'-cyclic AMP + H2O [generic compartment 1]. Genes: PDE2

Group: Hydrolases: acting on ester bonds (EC 3.1)
